Fluorobenzoate degradation - Pseudomonas poae
KEGG pathway ppz00364
Organism: Pseudomonas poae (Prokaryotes > Bacteria > other Gammaproteobacteria > Pseudomonas)
Projected from a reference pathway through KEGG orthologs, so not all of it need apply to this organism.
Class: Metabolism > Xenobiotics biodegradation and metabolism

[Reactions]
- 3-Fluorocatechol => 2-Fluoro-cis,cis-muconate. 3-Fluorocatechol + Oxygen <=> 2-Fluoro-cis,cis-muconate (R08114, EC 1.13.11.1). Catalysed by catechol 1,2-dioxygenase: H045_08825.
- 4-Fluorocatechol => 3-Fluoro-cis,cis-muconate. 4-Fluorocatechol + Oxygen <=> 3-Fluoro-cis,cis-muconate (R08115, EC 1.13.11.1). Catalysed by catechol 1,2-dioxygenase: H045_08825.
- 3-Fluoro-cis,cis-muconate <=> 4-Fluoromuconolactone (R08116, EC 5.5.1.1). Catalysed by muconate cycloisomerase: H045_08835.
